Tetrahydrofolate biosynthesis in Microbacterium pseudoresistens

Class: Cofactor biosynthesis. Proteins placed by automatic annotation (unreviewed entries).

Sub-pathway: 2-amino-4-hydroxy-6-hydroxymethyl-7,8-dihydropteridine diphosphate from 7,8-dihydroneopterin triphosphate
Step 3 of 4: dihydroneopterin aldolase (EC 4.1.2.25). Genes: BKA02_000785 (A0A7Y9ETM4)
  7,8-dihydroneopterin = 6-hydroxymethyl-7,8-dihydropterin + glycolaldehyde [RHEA:10540]
Step 4 of 4: 2-amino-4-hydroxy-6-hydroxymethyldihydropteridine diphosphokinase (EC 2.7.6.3). Genes: BKA02_000784 (A0A7Y9ETM3)
  6-hydroxymethyl-7,8-dihydropterin + ATP = (7,8-dihydropterin-6-yl)methyl diphosphate + AMP + H(+) [RHEA:11412]

Sub-pathway: 7,8-dihydrofolate from 2-amino-4-hydroxy-6-hydroxymethyl-7,8-dihydropteridine diphosphate and 4-aminobenzoate
Step 1 of 2: dihydropteroate synthase (EC 2.5.1.15). Genes: BKA02_000786 (A0A7Y9ETY4)
  (7,8-dihydropterin-6-yl)methyl diphosphate + 4-aminobenzoate = 7,8-dihydropteroate + diphosphate [RHEA:19949]

Sub-pathway: 5,6,7,8-tetrahydrofolate from 7,8-dihydrofolate
Step 1 of 1: dihydrofolate reductase (EC 1.5.1.3). Genes: BKA02_002192 (A0A7Y9EWB4)
  (6S)-5,6,7,8-tetrahydrofolate + NADP(+) = 7,8-dihydrofolate + NADPH + H(+) [RHEA:15009]

Not placed at a step:
Other members. Genes: BKA02_001100 (A0A7Y9EU81)
